A KEGG organism pathway
Organism: Mycobacterium lepromatosis (Prokaryotes > Bacteria > Actinomycetota > Mycobacterium)
Genes are placed on KEGG's reference pathway by orthology. The organism may not use every step.

[Reaction sequence 1]
1) Decaprenol phosphate + UDP-N-acetyl-D-glucosamine => GlcNAc-pyrophosphoryldecaprenol. UDP-N-acetyl-D-glucosamine + Decaprenol phosphate <=> UMP + GlcNAc-pyrophosphoryldecaprenol (R12075, EC 2.7.8.35). Catalysed by UDP-GlcNAc:undecaprenyl-phosphate/decaprenyl-phosphate GlcNAc-1-phosphate transferase: wecA (MLPF_1557).
2) GlcNAc-pyrophosphoryldecaprenol + dTDP-L-rhamnose => Rhamnosyl-N-acetyl-glucosaminyl-decaprenyl diphosphate. dTDP-L-rhamnose + GlcNAc-pyrophosphoryldecaprenol <=> dTDP + Rhamnosyl-N-acetyl-glucosaminyl-decaprenyl diphosphate (R12077, EC 2.4.1.289). Catalysed by N-acetylglucosaminyl-diphospho-decaprenol L-rhamnosyltransferase: wbbL (MLPF_1188).
3) Rhamnosyl-N-acetyl-glucosaminyl-decaprenyl diphosphate + UDP-alpha-D-galactofuranose => Glycolipid 3. UDP-alpha-D-galactofuranose + Rhamnosyl-N-acetyl-glucosaminyl-decaprenyl diphosphate <=> UDP + Glycolipid 3 (R12078, EC 2.4.1.287). Catalysed by rhamnopyranosyl-N-acetylglucosaminyl-diphospho-decaprenol beta-1,3/1,4-galactofuranosyltransferase: glfT1 (MLPF_0136).
4) Glycolipid 3 => Glycolipid 4. UDP-alpha-D-galactofuranose + Glycolipid 3 <=> UDP + Glycolipid 4 (R12079, EC 2.4.1.287). Catalysed by rhamnopyranosyl-N-acetylglucosaminyl-diphospho-decaprenol beta-1,3/1,4-galactofuranosyltransferase: glfT1.
5) Glycolipid 4 => Glycolipid 5. UDP-alpha-D-galactofuranose + Glycolipid 4 <=> UDP + Glycolipid 5 (R12080, EC 2.4.1.288). Catalysed by galactofuranosylgalactofuranosylrhamnosyl-N-acetylglucosaminyl-diphospho-decaprenol beta-1,5/1,6-galactofuranosyltransferase: glfT2 (MLPF_0109).

[Further reactions]
AGP + Trehalose monomycolate => mAGP. Trehalose monomycolate + AGP <=> alpha,alpha-Trehalose + mAGP (R13278, EC 2.3.1.-). Catalysed by diacylglycerol O-acyltransferase / trehalose O-mycolyltransferase / mycolyltransferase Ag85: fbp (MLPF_0113), fbpB (MLPF_3192), fbpC (MLPF_3339).

[Other genes on the map]
aftA (MLPF_0131): arabinofuranosyltransferase AftA [K13686; EC 2.4.2.46]
aftB (MLPF_0112): Terminal beta-(1->2)-arabinofuranosyltransferase [K13687; EC 2.4.2.-]
aftC (MLPF_1866): membrane protein [K16647; EC 2.4.2.47]
embA (MLPF_0127): arabinosyltransferase [K11385; EC 2.4.2.-]
embB (MLPF_0126): arabinosyltransferase [K11386; EC 2.4.2.-]
aftD (MLPF_2836): membrane protein [K16648; EC 2.4.2.-]
MLPF_0139: membrane protein [K22902]

The pathway described above: Arabinogalactan biosynthesis - Mycobacterium - Mycobacterium lepromatosis
KEGG pathway mlm00572
Class: Metabolism > Glycan biosynthesis and metabolism

[Modules complete in this genome]
Galactofuranan biosynthesis, decaprenyl phosphate + UDP-GlcNAc (+ dTDP-Rha/UDP-Galf) => GL-5 (M00888)
